RNA processing > RNA surveillance > mRNA deadenylation-dependent decay > mRNA deadenylation
Medicago truncatula, MapMan bin assignment (PLAZA 5.0)

Identifier: 16.4.2.1
Parent bin: RNA processing > RNA surveillance > mRNA deadenylation-dependent decay
Child terms with annotated genes: RNA processing > RNA surveillance > mRNA deadenylation-dependent decay > mRNA deadenylation > CCR4-NOT complex (12)

RNA processing > RNA surveillance > mRNA deadenylation-dependent decay > mRNA deadenylation > CCR4-NOT complex (12):
Medtr7g107240 Medtr2g093100 Medtr1g054535 Medtr1g054605 Medtr4g061960 Medtr7g085350 Medtr4g061180 Medtr8g005820 Medtr2g096180 Medtr1g054545 Medtr1g066970 Medtr4g061843
